Pathway: Glycerolipid metabolism - Oxalobacter aliiformigenes
KEGG pathway oal00561
Organism: Oxalobacter aliiformigenes (Prokaryotes > Bacteria > Betaproteobacteria > Oxalobacter)
Derived from the reference map by orthology, which does not show that the pathway is active here.
Class: Metabolism > Lipid metabolism

Reactions:
- 1-Acyl-sn-glycerol 3-phosphate => Phosphatidate. Phosphatidate + CoA <=> 1-Acyl-sn-glycerol 3-phosphate + Acyl-CoA (R02241, EC 2.3.1.51). Catalysed by 1-acyl-sn-glycerol-3-phosphate acyltransferase: NB647_03880.
- Acyl phosphate + sn-Glycerol 3-phosphate => 1-Acyl-sn-glycerol 3-phosphate. Acyl phosphate + sn-Glycerol 3-phosphate <=> 1-Acyl-sn-glycerol 3-phosphate + Orthophosphate (R12241, EC 2.3.1.275). Catalysed by acyl phosphate:glycerol-3-phosphate acyltransferase: plsY (NB647_02620).
- D-Glyceraldehyde <=> D-Glycerate. D-Glyceraldehyde + NAD+ + H2O <=> D-Glycerate + NADH + H+ (R01752, EC 1.2.1.3). Catalysed by aldehyde dehydrogenase (NAD+): NB647_09745.
- D-Glycerate => 2-Phospho-D-glycerate. D-Glycerate + ATP <=> 2-Phospho-D-glycerate + ADP (R08572, EC 2.7.1.165). Catalysed by glycerate 2-kinase: NB647_01435.
- Glycerol <=> D-Glyceraldehyde. Glycerol + NADP+ <=> D-Glyceraldehyde + NADPH + H+ (R01041, EC 1.1.1.2). Catalysed by alcohol dehydrogenase (NADP+): NB647_07110.
- Acyl-[acyl-carrier protein] => Acyl phosphate. Acyl-[acyl-carrier protein] + Orthophosphate <=> Acyl phosphate + Acyl-carrier protein (R12240, EC 2.3.1.274). Catalysed by phosphate acyltransferase: plsX (NB647_09135).
